AGORA2 Acinetobacter guillouiae MSP4 18: Reactions with no subsystem
Organism: Acinetobacter guillouiae MSP4 18
20 reactions and 12 genes.

- ADP [cytosol] + 4 proton [periplasm] + hydrogenphosphate [cytosol] → ATP [cytosol] + Water [cytosol] + 3 proton [cytosol]. ATP synthase (four protons for one ATP), periplasmatic, no gene assigned.
- 2 proton [cytosol] + 0.5 O2 [cytosol] + Ubiquinol-8 [cytosol] → Water [cytosol] + 2 proton [periplasm] + Ubiquinone-8 [cytosol]. cytochrome oxidase bd (ubiquinol-8: 2 protons), periplasmatic, no gene assigned.
- Reduced FMN + Isethionic acid + O2 → FMN + glycolaldehyde + Water + proton + Sulfite in the cytosol. FMNH2-dependent monooxygenase (EC 1.14.14.5), encoded by L291_RS17305 or L291_RS13295 or L291_RS13250 or L291_RS13195 or L291_RS13330.
- Reduced FMN + methanesulfonate + O2 → formaldehyde + FMN + Water + proton + Sulfite in the cytosol. FMNH2-dependent monooxygenase (methanesulfonate) (EC 1.14.14.34, 1.14.14.5, 1.14.14.), encoded by L291_RS17305 or L291_RS13295 or L291_RS13330 or L291_RS13195 or L291_RS13250.
- ethanesulfonate + Reduced FMN + O2 → Acetaldehyde + FMN + Water + proton + Sulfite in the cytosol. FMNH2-dependent monooxygenase (ethanesulfonate), encoded by L291_RS13295 or L291_RS13250 or L291_RS13195 or L291_RS13330 or L291_RS17305.
- butanesulfonate + Reduced FMN + O2 → Butanal + FMN + Water + proton + Sulfite in the cytosol. FMNH2-dependent monooxygenase (butanesulfonate) (EC 1.14.14.5), encoded by L291_RS13250 or L291_RS13195 or L291_RS13330 or L291_RS13295 or L291_RS17305.
- Reduced FMN + hexanesulfonate + O2 → FMN + Water + proton + hexanal + Sulfite in the cytosol. FMN-dependent monooxygenase (hexanesulfonate), encoded by L291_RS13250 or L291_RS13195 or L291_RS13330 or L291_RS13295 or L291_RS17305.
- Reduced FMN + O2 + sulfoacetate → FMN + glyoxylate + Water + proton + Sulfite in the cytosol. FMNH2-dependent monooxygenase (sulfoacetate), encoded by L291_RS17305 or L291_RS13195 or L291_RS13250 or L291_RS13330 or L291_RS13295.
- Reduced ferredoxin + Nicotinamide adenine dinucleotide phosphate ⇌ Oxidized ferredoxin + proton + Nicotinamide adenine dinucleotide phosphate - reduced in the cytosol. ferredoxin oxidoreductase (EC 1.18.1.2), encoded by L291_RS01835 or L291_RS06425.
- Hydrogen [cytosol] + 2 proton [cytosol] + Ubiquinone-8 [cytosol] → 2 proton [periplasm] + Ubiquinol-8 [cytosol]. hydrogenase (ubiquinone-8: 2 protons), periplasmatic, no gene assigned.
- proton + Nicotinamide adenine dinucleotide - reduced + Ubiquinone-8 → Nicotinamide adenine dinucleotide + Ubiquinol-8 in the cytosol. NADH dehydrogenase (ubiquinone-8 ) (EC 1.6.5.3), encoded by L291_RS10995 or L291_RS19635.
- 4.5 proton [cytosol] + Nicotinamide adenine dinucleotide - reduced [cytosol] + Ubiquinone-8 [cytosol] → 3.5 proton [periplasm] + Nicotinamide adenine dinucleotide [cytosol] + Ubiquinol-8 [cytosol]. NADH dehydrogenase (ubiquinone-8 & 3.5 protons), periplasmatic, no gene assigned.
- 2-Demethylmenaquinone 8 + proton + Nicotinamide adenine dinucleotide - reduced → 2-Demethylmenaquinol 8 + Nicotinamide adenine dinucleotide in the cytosol. NADH dehydrogenase (demethylmenaquinone-8 & 0 protons) (EC 1.6.5.3), encoded by L291_RS10995 or L291_RS19635.
- 2 proton [cytosol] + Nitrate [cytosol] + Ubiquinol-8 [cytosol] → Water [cytosol] + 2 proton [periplasm] + Nitrite [cytosol] + Ubiquinone-8 [cytosol]. Nitrate reductase (Ubiquinol-8), periplasmatic, no gene assigned.
- 5 proton + 3 Nicotinamide adenine dinucleotide - reduced + Nitrite → 2 Water + 3 Nicotinamide adenine dinucleotide + Ammonium in the cytosol. nitrite Reductase (NADH) (EC 1.7.1.15), encoded by unknown gene and (L291_RS16115 or L291_RS16110) and L291_RS16105.
- 5 proton + 3 Nicotinamide adenine dinucleotide phosphate - reduced + Nitrite → 2 Water + 3 Nicotinamide adenine dinucleotide phosphate + Ammonium in the cytosol. Nitrite reductase (NADP) (EC 1.7.1.4), encoded by L291_RS16115 or L291_RS16110.
- 2 proton [cytosol] + Menaquinol 8 [cytosol] + 0.5 O2 [cytosol] → Water [cytosol] + 2 proton [periplasm] + Menaquinone 8 [cytosol]. cytochrome oxidase bd (menaquinol-8: 2 protons), periplasmatic, no gene assigned.
- proton + Menaquinone 8 + Nicotinamide adenine dinucleotide - reduced → Menaquinol 8 + Nicotinamide adenine dinucleotide in the cytosol. NADH dehydrogenase (menaquinone-8 & 0 protons) (EC 1.6.5.3), encoded by L291_RS10995 or L291_RS19635.
- 2 proton [cytosol] + Menaquinol 8 [cytosol] + Nitrate [cytosol] → Water [cytosol] + 2 proton [periplasm] + Menaquinone 8 [cytosol] + Nitrite [cytosol]. Nitrate reductase (Menaquinol-8), periplasmatic, no gene assigned.
- 0.0079397 10-Formyltetrahydrofolate + 0.0079397 2-Demethylmenaquinone 8 + 0.0079397 5-Methyltetrahydrofolate + 0.0079397 acyl carrier protein + 0.0018061 Peptidoglycan polymer (n subunits) + 0.0079397 Adenosylcobalamin + 0.26756 L-alanine + 0.0079397 S-Adenosyl-L-methionine + 0.1934 L-arginine + 0.14833 L-asparagine + 0.14833 L-aspartate + 41.2914 ATP + 0.0079397 calcium(2+) + 0.0079397 Chloride + 0.0085871 cardiolipin (tetraoctadecanoyl, n-C18:0) + 0.0085871 cardiolipin (14-methyl-hexadecanoyl, anteiso-C17) + 0.0085871 cardiolipin (15-methyl-hexadecanoyl, iso-C17) + 0.0079397 Coenzyme A + 0.0079397 Co2+ + 0.025039 core oligosaccharide lipid A + 0.026124 CTP + 0.0079397 Cu2+ + 0.056954 L-cysteine + 0.016637 dATP + 0.01024 dCTP + 0.01024 dGTP + DNA replication + 0.016637 dTTP + 0.0079397 Flavin adenine dinucleotide oxidized + 0.0079397 Fe2+ + 0.0079397 Fe3+ + 0.261 L-glutamine + 0.261 L-glutamate + 0.40933 Glycine + 0.0079397 Reduced glutathione + 0.042403 GTP + 41.257 proton + 0.081948 L-histidine + 0.27043 L-isoleucine + 0.0079397 potassium + 0.02504 KDO(2)-lipid IV(A) with laurate + 0.34746 L-leucine + 0.3237 L-lysine + 0.1135 L-methionine + 0.0079397 magnesium + 0.0079397 Mn2+ + 0.0079397 Menaquinone 8 + 0.0079397 Nicotinamide adenine dinucleotide + 0.0079397 Nicotinamide adenine dinucleotide phosphate + 0.0085871 phosphatidylethanolamine (dioctadecanoyl, n-C18:0) + 0.0085871 Phosphatidylethanolamine (14-methyl-hexadecanoyl, anteiso-C17) + 0.0085871 Phosphatidylethanolamine (15-methyl-hexadecanoyl, iso-C17) + 0.0085871 Phosphatidylglycerol (dioctadecanoyl, n-C18:0) + 0.0085871 Phosphatidylglycerol (14-methyl-hexadecanoyl, anteiso-C17) + 0.0085871 Phosphatidylglycerol (15-methyl-hexadecanoyl, iso-C17) + 0.17619 L-phenylalanine + 0.0079397 Protoheme + 0.16103 L-proline + Protein biosynthesis + 0.0079397 Putrescine + 0.0079397 Pyridoxal 5-phosphate + 0.0079397 Ubiquinone-8 + 0.0079397 Riboflavin + RNA transcription + 0.21675 L-serine + 0.0079397 Siroheme + 0.0079397 sulfate + 0.0079397 Spermidine + 0.0079397 5,6,7,8-Tetrahydrofolate + 0.0079397 Thiamine diphosphate + 0.18684 L-threonine + 0.054496 L-tryptophan + 0.11104 L-tyrosine + 0.0018061 Undecaprenyl diphosphate + 0.028225 UTP + 0.30772 L-valine + 0.0079397 Zinc → 0.0072242 Peptidoglycan polymer (n-1 subunits) + 41.257 ADP + 0.0079397 apoprotein + Produced biomass + 0.0079397 Cobinamide + 0.0079397 5,6-Dimethylbenzimidazole + 45.354 Water + 41.2491 hydrogenphosphate + 0.1849 Diphosphate in the cytosol. bio1, no gene assigned.

Genes: L291_RS17305, L291_RS13295, L291_RS13250, L291_RS13195, L291_RS13330, L291_RS01835, L291_RS06425, L291_RS10995, L291_RS19635, L291_RS16115, L291_RS16110, L291_RS16105